MapMan bin: RNA processing > mRNA silencing > transacting siRNA pathway > regulatory protein (CLSY3/4)
Species: Allium sativum
Database: MapMan bin assignment (PLAZA 5.0)
Identifier: 16.9.1.2
Parent bin: RNA processing > mRNA silencing > transacting siRNA pathway

Genes assigned to this bin (4):
- Asa0G05279
- Asa4G02412
- Asa4G02413
- Asa0G03973
